MapMan bin: RNA biosynthesis > RNA polymerase III-dependent transcription > TFIIIc transcription factor complex > component TFC1/Tau95
Species: Petunia axillaris
Database: MapMan bin assignment (PLAZA 5.0)
Identifier: 15.4.4.1
Parent bin: RNA biosynthesis > RNA polymerase III-dependent transcription > TFIIIc transcription factor complex

Genes assigned to this bin (1):
- Peaxi162Scf00463g00428
